A KEGG organism pathway
Organism: Isoptericola variabilis (Prokaryotes > Bacteria > Actinomycetota > Isoptericola)
Genes are placed on KEGG's reference pathway by orthology. The organism may not use every step.

## Reaction sequence 1
1. Glycerone phosphate <=> D-Glyceraldehyde 3-phosphate. D-Glyceraldehyde 3-phosphate <=> Glycerone phosphate (R01015, EC 5.3.1.1). Catalysed by triosephosphate isomerase (TIM): Isova_1489.
2. D-Glyceraldehyde 3-phosphate <=> 3-Phospho-D-glyceroyl phosphate. D-Glyceraldehyde 3-phosphate + Orthophosphate + NAD+ <=> 3-Phospho-D-glyceroyl phosphate + NADH + H+ (R01061, EC 1.2.1.12). Catalysed by glyceraldehyde 3-phosphate dehydrogenase (phosphorylating): Isova_1487.
3. 3-Phospho-D-glyceroyl phosphate <=> 3-Phospho-D-glycerate. ATP + 3-Phospho-D-glycerate <=> ADP + 3-Phospho-D-glyceroyl phosphate (R01512, EC 2.7.2.3). Catalysed by phosphoglycerate kinase: Isova_1488.
4. 3-Phospho-D-glycerate <=> 2-Phospho-D-glycerate. 2-Phospho-D-glycerate <=> 3-Phospho-D-glycerate (R01518, EC 5.4.2.11). Catalysed by 2,3-bisphosphoglycerate-dependent phosphoglycerate mutase: Isova_2638.
5. 2-Phospho-D-glycerate <=> Phosphoenolpyruvate. 2-Phospho-D-glycerate <=> Phosphoenolpyruvate + H2O (R00658, EC 4.2.1.11). Catalysed by enolase 1/2/3: Isova_2497.
6. Phosphoenolpyruvate => Pyruvate. ATP + Pyruvate <=> ADP + Phosphoenolpyruvate (R00200, EC 2.7.1.40). Catalysed by pyruvate kinase: Isova_1466.

## Reaction sequence 2
1. Pyruvate + Thiamin diphosphate => 2-(alpha-Hydroxyethyl)thiamine diphosphate. Pyruvate + Thiamin diphosphate <=> 2-(alpha-Hydroxyethyl)thiamine diphosphate + CO2 (R00014, EC 1.2.4.1). Catalysed by pyruvate dehydrogenase E1 component: Isova_1915.
2. 2-(alpha-Hydroxyethyl)thiamine diphosphate + Enzyme N6-(lipoyl)lysine <=> [Dihydrolipoyllysine-residue acetyltransferase] S-acetyldihydrolipoyllysine + Thiamin diphosphate (R03270, EC 1.2.4.1). Catalysed by pyruvate dehydrogenase E1 component: Isova_1915.
3. [Dihydrolipoyllysine-residue acetyltransferase] S-acetyldihydrolipoyllysine <=> Acetyl-CoA + Enzyme N6-(dihydrolipoyl)lysine. Acetyl-CoA + Enzyme N6-(dihydrolipoyl)lysine <=> CoA + [Dihydrolipoyllysine-residue acetyltransferase] S-acetyldihydrolipoyllysine (R02569, EC 2.3.1.12). Catalysed by pyruvate dehydrogenase E2 component (dihydrolipoyllysine-residue acetyltransferase): Isova_1852.
* Alternative to steps 1-3: Pyruvate => Acetyl-CoA. Pyruvate + CoA + NAD+ <=> Acetyl-CoA + CO2 + NADH + H+ (R00209, EC 1.2.1.104). Catalysed by pyruvate dehydrogenase E1 component: Isova_1915; dihydrolipoyl dehydrogenase: Isova_2133; pyruvate dehydrogenase E2 component (dihydrolipoyllysine-residue acetyltransferase): Isova_1852.
4. Enzyme N6-(dihydrolipoyl)lysine <=> Enzyme N6-(lipoyl)lysine. Enzyme N6-(dihydrolipoyl)lysine + NAD+ <=> Enzyme N6-(lipoyl)lysine + NADH + H+ (R07618, EC 1.8.1.4). Catalysed by dihydrolipoyl dehydrogenase: Isova_2133.

## Reaction sequence 3 (genes listed for only part of it)
1. alpha-D-Glucose => alpha-D-Glucose 6-phosphate. ATP + alpha-D-Glucose <=> ADP + alpha-D-Glucose 6-phosphate (R01786, EC 2.7.1.2). Catalysed by glucokinase: Isova_1817. Alternatively: Polyphosphate + alpha-D-Glucose <=> Polyphosphate + alpha-D-Glucose 6-phosphate (R02189, EC 2.7.1.63). Catalysed by polyphosphate glucokinase: Isova_0687, Isova_1870.
2. alpha-D-Glucose 6-phosphate <=> D-Fructose 6-phosphate (R13199, EC 5.3.1.9). Catalysed by glucose-6-phosphate isomerase: Isova_2819.
3. D-Fructose 6-phosphate => D-Fructose 1,6-bisphosphate. Reaction R00756 or R05805. No gene is listed for this step.
4. D-Fructose 1,6-bisphosphate <=> Glycerone phosphate + D-Glyceraldehyde 3-phosphate (R01068, EC 4.1.2.13). Catalysed by fructose-bisphosphate aldolase, class II: Isova_0308.
5. Glycerone phosphate <=> D-Glyceraldehyde 3-phosphate. Reaction R01015 (Isova_1489), as in step 1 of reaction sequence 1.
6. D-Glyceraldehyde 3-phosphate <=> 3-Phospho-D-glyceroyl phosphate. Reaction R01061 (Isova_1487), as in step 2 of reaction sequence 1.
7. 3-Phospho-D-glyceroyl phosphate <=> 3-Phospho-D-glycerate. Reaction R01512 (Isova_1488), as in step 3 of reaction sequence 1.
8. 3-Phospho-D-glycerate <=> 2-Phospho-D-glycerate. Reaction R01518 (Isova_2638), as in step 4 of reaction sequence 1.
9. 2-Phospho-D-glycerate <=> Phosphoenolpyruvate. Reaction R00658 (Isova_2497), as in step 5 of reaction sequence 1.
10. Phosphoenolpyruvate => Pyruvate. Reaction R00200 (Isova_1466), as in step 6 of reaction sequence 1.

## Reaction sequence 4 (genes listed for only part of it)
1. Oxaloacetate => Phosphoenolpyruvate. GTP + Oxaloacetate <=> GDP + Phosphoenolpyruvate + CO2 (R00431, EC 4.1.1.32). Catalysed by phosphoenolpyruvate carboxykinase (GTP): Isova_0528. Alternatively: ITP + Oxaloacetate <=> IDP + Phosphoenolpyruvate + CO2 (R00726, EC 4.1.1.32). Catalysed by phosphoenolpyruvate carboxykinase (GTP): Isova_0528.
2. Phosphoenolpyruvate <=> 2-Phospho-D-glycerate. Reaction R00658 (Isova_2497), as in step 5 of reaction sequence 1.
3. 2-Phospho-D-glycerate <=> 3-Phospho-D-glycerate. Reaction R01518 (Isova_2638), as in step 4 of reaction sequence 1.
4. 3-Phospho-D-glycerate <=> 3-Phospho-D-glyceroyl phosphate. Reaction R01512 (Isova_1488), as in step 3 of reaction sequence 1.
5. 3-Phospho-D-glyceroyl phosphate <=> D-Glyceraldehyde 3-phosphate. Reaction R01061 (Isova_1487), as in step 2 of reaction sequence 1.
6. D-Glyceraldehyde 3-phosphate <=> Glycerone phosphate. Reaction R01015 (Isova_1489), as in step 1 of reaction sequence 1.
7. Glycerone phosphate + D-Glyceraldehyde 3-phosphate <=> D-Fructose 1,6-bisphosphate. Reaction R01068 (Isova_0308), as in step 4 of reaction sequence 3.
8. D-Fructose 1,6-bisphosphate => D-Fructose 6-phosphate. Reaction R00762. No gene is listed for this step.

## Further reactions
* alpha-D-Glucose <=> beta-D-Glucose (R01602, EC 5.1.3.3). Catalysed by aldose 1-epimerase: Isova_2331.
* beta-D-Glucose => beta-D-Glucose 6-phosphate. ATP + beta-D-Glucose <=> ADP + beta-D-Glucose 6-phosphate (R01600, EC 2.7.1.2). Catalysed by glucokinase: Isova_1817.
* beta-D-Glucose => beta-D-Glucose 6-phosphate. Polyphosphate + beta-D-Glucose <=> Polyphosphate + beta-D-Glucose 6-phosphate (R02187, EC 2.7.1.63). Catalysed by polyphosphate glucokinase: Isova_0687, Isova_1870.
* alpha-D-Glucose 6-phosphate <=> beta-D-Glucose 6-phosphate (R02739, EC 5.3.1.9). Catalysed by glucose-6-phosphate isomerase: Isova_2819.
* alpha-D-Glucose 6-phosphate <=> beta-D-Fructose 6-phosphate (R02740, EC 5.3.1.9). Catalysed by glucose-6-phosphate isomerase: Isova_2819.
* D-Fructose 6-phosphate <=> D-Fructose 1,6-bisphosphate. Diphosphate + D-Fructose 6-phosphate <=> Orthophosphate + D-Fructose 1,6-bisphosphate (R00764, EC 2.7.1.90). Catalysed by diphosphate-dependent phosphofructokinase: Isova_1814.
* Acetate => Acetyl-CoA. ATP + Acetate + CoA <=> AMP + Diphosphate + Acetyl-CoA (R00235, EC 6.2.1.1). Catalysed by acetyl-CoA synthetase: Isova_0381.
* Acetaldehyde <=> Acetate. Acetaldehyde + NADP+ + H2O <=> Acetate + NADPH + H+ (R00711, EC 1.2.1.-). Catalysed by aldehyde dehydrogenase: Isova_0858.
* (S)-Lactate <=> Pyruvate. (S)-Lactate + NAD+ <=> Pyruvate + NADH + H+ (R00703, EC 1.1.1.27). Catalysed by L-lactate dehydrogenase: Isova_1262.
* Ethanol <=> Acetaldehyde. Ethanol + NAD+ <=> Acetaldehyde + NADH + H+ (R00754, EC 1.1.1.1). Catalysed by alcohol dehydrogenase, propanol-preferring: Isova_1110.
* D-Glucose 1-phosphate <=> alpha-D-Glucose 6-phosphate (R00959, EC 5.4.2.2). Catalysed by phosphoglucomutase: Isova_0234.
* D-Glucose => alpha-D-Glucose 6-phosphate. Protein N(pi)-phospho-L-histidine + D-Glucose <=> Protein histidine + alpha-D-Glucose 6-phosphate (R02738, EC 2.7.1.199). Catalysed by sugar PTS system EIIA component: Isova_0277.
* Salicin => Salicin 6-phosphate. Protein N(pi)-phospho-L-histidine + Salicin <=> Protein histidine + Salicin 6-phosphate (R04394, EC 2.7.1.-). Catalysed by sugar PTS system EIIA component: Isova_0277.
* Arbutin => Arbutin 6-phosphate. Protein N(pi)-phospho-L-histidine + Arbutin <=> Protein histidine + Arbutin 6-phosphate (R05132, EC 2.7.1.-). Catalysed by sugar PTS system EIIA component: Isova_0277.

The pathway described above: Glycolysis / Gluconeogenesis - Isoptericola variabilis
KEGG pathway iva00010
Class: Metabolism > Carbohydrate metabolism

Glycolysis is the process of converting glucose into pyruvate and generating small amounts of ATP (energy) and NADH (reducing power). It is a central pathway that produces important precursor metabolites: six-carbon compounds of glucose-6P and fructose-6P and three-carbon compounds of glycerone-P, glyceraldehyde-3P, glycerate-3P, phosphoenolpyruvate, and pyruvate. Acetyl-CoA, another important precursor metabolite, is produced by oxidative decarboxylation of pyruvate. When the enzyme genes of this pathway are examined in completely sequenced genomes, the reaction steps of three-carbon compounds from glycerone-P to pyruvate form a conserved core module, which is found in almost all organisms and which sometimes contains operon structures in bacterial genomes. Gluconeogenesis is a synthesis pathway of glucose from noncarbohydrate precursors. It is essentially a reversal of glycolysis with minor variations of alternative paths.

## Modules complete in this genome
* Glycolysis, core module involving three-carbon compounds (M00002)
* Pyruvate oxidation, pyruvate => acetyl-CoA (M00307)
